MapMan bin: Protein translocation > nucleus > nucleocytoplasmic transport > nuclear pore complex (NPC) > transmembrane ring > nucleoporin (GP210)
Species: Acer truncatum
Database: MapMan bin assignment (PLAZA 5.0)
Identifier: 23.5.1.1.4.1
Parent bin: Protein translocation > nucleus > nucleocytoplasmic transport > nuclear pore complex (NPC) > transmembrane ring

Genes assigned to this bin (1):
- Atru.chr6.2399
